One subsystem of EMBL GEMs Arenimonas malthae CC JY 1, a genome-scale metabolic model of Arenimonas malthae CC JY 1: 3 reactions and 2 genes.
The model file names no subsystems; reactions are grouped by the subsystem or pathway that their identifiers have in BiGG, VMH, KEGG or MetaCyc, so a group may be only a fragment of its pathway.

reaction | equation | compartment | EC | gene rule | PMID
FORAMD | H2O + Formamide => Formate + Ammonium | cytosol | 3.5.1.49 | WP_043801966.1 | -
Glyoxalate carboligase | 2 Glyoxylate + H+ => CO2 + 2 Hydroxy 3 oxopropanoate | cytosol | 4.1.1.47 | - | -
2 hydroxy 3 oxopropionate reductase  NAD | (R)-Glycerate + Nicotinamide adenine dinucleotide <=> H+ + Nicotinamide adenine dinucleotide - reduced + 2 Hydroxy 3 oxopropanoate | cytosol | 1.1.1, 1.1.1.60 | WP_043805484.1 | -

Genes: WP_043801966.1, WP_043805484.1

Subsystem: Carbohydrates and related molecules